# Mannose type O-glycan biosynthesis - Corynebacterium comes
KEGG pathway ccoe00515
Organism: Corynebacterium comes (Prokaryotes > Bacteria > Actinomycetota > Corynebacterium)
The steps and any description are KEGG's general ones. This genome's genes are matched to them by orthology.
Class: Metabolism > Glycan biosynthesis and metabolism

[Reactions]
* Dolichyl phosphate D-mannose + [Protein]-L-serine => (Man)1 (Ser/Thr)1. Dolichyl phosphate D-mannose + [Protein]-L-serine <=> Dolichyl phosphate + G13027 (R07620, EC 2.4.1.109). Catalysed by dolichyl-phosphate-mannose-protein mannosyltransferase: pmt (CETAM_03900).
